A KEGG organism pathway
Organism: Microbulbifer thermotolerans (Prokaryotes > Bacteria > other Gammaproteobacteria > Microbulbifer)
The steps and any description are KEGG's general ones. This genome's genes are matched to them by orthology.

[Reaction sequence 1]
Step 1: Pantothenate => D-4'-Phosphopantothenate. ATP + Pantothenate <=> ADP + D-4'-Phosphopantothenate (R03018, EC 2.7.1.33). Catalysed by type III pantothenate kinase: A3224_02340.
Step 2: D-4'-Phosphopantothenate => (R)-4'-Phosphopantothenoyl-L-cysteine. CTP + D-4'-Phosphopantothenate + L-Cysteine <=> CMP + Diphosphate + (R)-4'-Phosphopantothenoyl-L-cysteine (R04231, EC 6.3.2.5). Catalysed by phosphopantothenoylcysteine decarboxylase / phosphopantothenate---cysteine ligase: A3224_15830.
Step 3: (R)-4'-Phosphopantothenoyl-L-cysteine => Pantetheine 4'-phosphate. (R)-4'-Phosphopantothenoyl-L-cysteine <=> Pantetheine 4'-phosphate + CO2 (R03269, EC 4.1.1.36). Catalysed by phosphopantothenoylcysteine decarboxylase / phosphopantothenate---cysteine ligase: A3224_15830.
Step 4: Pantetheine 4'-phosphate <=> Dephospho-CoA. ATP + Pantetheine 4'-phosphate <=> Diphosphate + Dephospho-CoA (R03035, EC 2.7.7.3). Catalysed by pantetheine-phosphate adenylyltransferase: A3224_15795.
Step 5: Dephospho-CoA => CoA. ATP + Dephospho-CoA <=> ADP + CoA (R00130, EC 2.7.1.24). Catalysed by dephospho-CoA kinase: A3224_05285.

[Reaction sequence 2 (genes listed for only part of it)]
Step 1: L-Valine <=> 3-Methyl-2-oxobutanoic acid. L-Valine + 2-Oxoglutarate <=> 3-Methyl-2-oxobutanoic acid + L-Glutamate (R01214, EC 2.6.1.42). Catalysed by branched-chain amino acid aminotransferase: A3224_13935, A3224_03070.
Step 2: 3-Methyl-2-oxobutanoic acid => 2-Dehydropantoate. 5,10-Methylenetetrahydrofolate + 3-Methyl-2-oxobutanoic acid + H2O <=> Tetrahydrofolate + 2-Dehydropantoate (R01226, EC 2.1.2.11). Catalysed by 3-methyl-2-oxobutanoate hydroxymethyltransferase: panB (A3224_04130).
Step 3: 2-Dehydropantoate <=> (R)-Pantoate. Reaction R02472. No gene is listed for this step.
Step 4: New starting compound: L-Aspartate => beta-Alanine. L-Aspartate <=> beta-Alanine + CO2 (R00489, EC 4.1.1.11). Catalysed by aspartate 1-decarboxylase: A3224_01475.
Step 5: (R)-Pantoate + beta-Alanine => Pantothenate. ATP + (R)-Pantoate + beta-Alanine <=> AMP + Diphosphate + Pantothenate (R02473, EC 6.3.2.1). Catalysed by pantoate--beta-alanine ligase: A3224_01470.

[Further reactions]
- 3-Aminopropanal => beta-Alanine. 3-Aminopropanal + NAD+ + H2O <=> beta-Alanine + NADH + H+ (R00904, EC 1.2.1.3). Catalysed by aldehyde dehydrogenase (NAD+): A3224_05955, A3224_11005.
- Pantetheine 4'-phosphate <=> Dephospho-CoA. Dephospho-CoA + H2O <=> Pantetheine 4'-phosphate + AMP (R03036, EC 3.6.1.9). Catalysed by nucleoside triphosphate diphosphatase: A3224_06475.
- CoA + Apo-[acyl-carrier protein] => Acyl-carrier protein + Adenosine 3',5'-bisphosphate. CoA + Apo-[acyl-carrier protein] <=> Adenosine 3',5'-bisphosphate + Acyl-carrier protein (R01625, EC 2.7.8.7). Catalysed by holo-[acyl-carrier protein] synthase: A3224_06455.
- Acyl-carrier protein => Pantetheine 4'-phosphate + Apo-[acyl-carrier protein]. Acyl-carrier protein + H2O <=> Pantetheine 4'-phosphate + Apo-[acyl-carrier protein] (R01623, EC 3.1.4.14). Catalysed by acyl carrier protein phosphodiesterase: A3224_15705.
- Pyruvate => (S)-2-Acetolactate. (S)-2-Acetolactate + CO2 <=> 2 Pyruvate (R00226, EC 2.2.1.6). Catalysed by acetolactate synthase I/II/III large subunit: A3224_02820, A3224_05960; acetolactate synthase I/III small subunit: ilvH (A3224_02825).
- (S)-2-Acetolactate => (R)-2,3-Dihydroxy-3-methylbutanoate. (R)-2,3-Dihydroxy-3-methylbutanoate + NADP+ <=> (S)-2-Acetolactate + NADPH + H+ (R04439, EC 1.1.1.86). Catalysed by ketol-acid reductoisomerase: A3224_02830.
- (R)-2,3-Dihydroxy-3-methylbutanoate => 3-Methyl-2-oxobutanoic acid. (R)-2,3-Dihydroxy-3-methylbutanoate <=> 3-Methyl-2-oxobutanoic acid + H2O (R04441, EC 4.2.1.9). Catalysed by dihydroxy-acid dehydratase: A3224_13985.
- 3-Ureidopropionate => beta-Alanine. 3-Ureidopropionate + H2O <=> beta-Alanine + CO2 + Ammonia (R00905, EC 3.5.1.6). Catalysed by beta-ureidopropionase / N-carbamoyl-L-amino-acid hydrolase: A3224_02980.
- Pantetheine => Pantetheine 4'-phosphate. ATP + Pantetheine <=> ADP + Pantetheine 4'-phosphate (R02971, EC 2.7.1.33). Catalysed by type III pantothenate kinase: A3224_02340.
- N-((R)-Pantothenoyl)-L-cysteine => (R)-4'-Phosphopantothenoyl-L-cysteine. ATP + N-((R)-Pantothenoyl)-L-cysteine <=> ADP + (R)-4'-Phosphopantothenoyl-L-cysteine (R04391, EC 2.7.1.33). Catalysed by type III pantothenate kinase: A3224_02340.

This pathway is Pantothenate and CoA biosynthesis - Microbulbifer thermotolerans.
KEGG pathway mthd00770
Class: Metabolism > Metabolism of cofactors and vitamins

[Modules complete in this genome]
- Valine/isoleucine biosynthesis, pyruvate => valine / 2-oxobutanoate => isoleucine (M00019)
- Coenzyme A biosynthesis, pantothenate => CoA (M00120)
